Roseitalea-porphyridii (paromita98/RECONSTRUCTION-OF-GENOME-SCALE-METABOLIC-MODEL): FOLATE-SYN-GS1
Organism: Roseitalea porphyridii
21 reactions and 1 gene.

1. GTP 7,8-8,9-dihydrolase, EC 3.5.4.16
   H2O + GTP → 2 H+ + Formate + 7,8-Dihydroneopterin 3'-triphosphate  (cytosol)
   Genes: NZ_CP036532_1_2073691_2074248
   KEGG R00424; MetaNetX MNXR100453

2. formamidopyrimidine nucleoside triphosphate amidohydrolase, EC 3.5.4.16
   H2O + Formamidopyrimidine nucleoside triphosphate ⇌ H+ + Formate + 2,5-Diaminopyrimidine nucleoside triphosphate  (cytosol)
   Genes: NZ_CP036532_1_2073691_2074248
   MetaNetX MNXR105382

3. 2,5-Diaminopyrimidine nucleoside triphosphate mutase, EC 3.5.4.16
   2,5-Diaminopyrimidine nucleoside triphosphate ⇌ 2,5-Diamino-6-(5'-triphosphoryl-3',4'-trihydroxy-2'-oxopentyl)- amino-4-oxopyrimidine  (cytosol)
   Genes: NZ_CP036532_1_2073691_2074248
   KEGG R05048; MetaNetX MNXR105383

4. 2-Amino-4-hydroxy-6-(erythro-1,2,3-trihydroxypropyl) dihydropteridine triphosphate hydrolase, EC 3.5.4.16
   2,5-Diamino-6-(5'-triphosphoryl-3',4'-trihydroxy-2'-oxopentyl)- amino-4-oxopyrimidine → H2O + 7,8-Dihydroneopterin 3'-triphosphate  (cytosol)
   Genes: NZ_CP036532_1_2073691_2074248
   KEGG R04639; MetaNetX MNXR105370

5. 2-Amino-4-hydroxy-6-(erythro-1,2,3-trihydroxypropyl) dihydropteridine triphosphate phosphohydrolase (alkaline optimum), EC 3.1.3.2, 3.1.3.1
   3 H2O + 7,8-Dihydroneopterin 3'-triphosphate → 3 Phosphate + 2 H+ + Dihydroneopterin  (cytosol)
   MetaNetX MNXR95665

6. 2-amino-4-hydroxy-6-(D-erythro-1,2,3-trihydroxypropyl)-7,8-dihydropteridine glycolaldehyde-lyase, EC 4.1.2.25
   Dihydroneopterin → Glycolaldehyde + 6-hydroxymethyl dihydropterin  (cytosol)
   MetaNetX MNXR97415

7. 2-amino-4-hydroxy-6-hydroxymethyl-7,8-dihydropteridine:4-aminobenzoate 2-amino-4-hydroxydihydropteridine-6-methenyltransferase, EC 2.5.1.15
   ABEE + 6-hydroxymethyl dihydropterin → H2O + Dihydropteroate  (cytosol)
   MetaNetX MNXR107926

8. 7,8-dihydropteroate:L-glutamate ligase (ADP-forming), EC 6.3.2.12
   ATP + L-Glutamate + Dihydropteroate → Phosphate + H+ + ADP + Dihydrofolate  (cytosol)
   MetaNetX MNXR97403

9. 5,6,7,8-Tetrahydrofolate:NAD+ oxidoreductase, EC 1.5.1.3, 1.5.1.4
   NAD + Tetrahydrofolate ⇌ H+ + NADH + Dihydrofolate  (cytosol)
   KEGG R00936; MetaNetX MNXR97402

10. 5,6,7,8-Tetrahydrofolate:NADP+ oxidoreductase, EC 1.5.1.3, 1.5.1.4
   NADP + Tetrahydrofolate ⇌ H+ + NADPH + Dihydrofolate  (cytosol)
   KEGG R00939; MetaNetX MNXR97401

11. Dihydrofolate:NAD+ oxidoreductase, EC 1.5.1.3, 1.5.1.4
   NAD + Dihydrofolate ⇌ H+ + NADH + Folate  (cytosol)
   KEGG R02235; MetaNetX MNXR97399

12. Dihydrofolate:NADP+ oxidoreductase, EC 1.5.1.3, 1.5.1.4
   H+ + NADPH + Folate → NADP + Dihydrofolate  (cytosol)
   KEGG R02236; MetaNetX MNXR97400

13. 5,6,7,8-tetrahydrofolate:NADP+ oxidoreductase, EC 1.5.1.3, 1.5.1.4
   2 H+ + 2 NADPH + Folate → 2 NADP + Tetrahydrofolate  (cytosol)
   KEGG R00940; MetaNetX MNXR104810

14. 5,6,7,8-Tetrahydrofolate:NAD+ oxidoreductase, EC 1.5.1.3, 1.5.1.4
   2 H+ + 2 NADH + Folate → 2 NAD + Tetrahydrofolate  (cytosol)
   KEGG R00937; MetaNetX MNXR104809

15. GTP 8,9-hydrolase, EC 3.5.4.16
   H2O + GTP → H+ + Formamidopyrimidine nucleoside triphosphate  (cytosol)
   Genes: NZ_CP036532_1_2073691_2074248
   MetaNetX MNXR105308

16. Glycerone phosphate phosphohydrolase (alkaline optimum), EC 3.1.3.2
   H2O + Glycerone-phosphate → Phosphate + Glycerone  (cytosol)
   KEGG R01010; MetaNetX MNXR95764

17. 10-Formyltetrahydrofolate:L-glutamate ligase (ADP-forming), EC 6.3.2.12
   ATP + L-Glutamate + 10-Formyltetrahydrofolate → Phosphate + H+ + ADP + 10-Formyl-THF-L-glutamate  (cytosol)
   MetaNetX MNXR107108

18. thiamin monophosphate phosphohydrolase, EC 3.1.3.2
   H2O + Thiamine phosphate → Phosphate + Thiamin  (cytosol)
   KEGG R02135; MetaNetX MNXR104823

19. 4-Nitrophenyl phosphate phosphohydrolase, EC 3.1.3.2
   H2O + 4-Nitrophenyl phosphate → Phosphate + PNP  (cytosol)
   KEGG R03024; MetaNetX MNXR107896

20. 2-amino-4-hydroxy-6-hydroxymethyl-7,8-dihydropteridine-diphosphate:4-aminobenzoate 2-amino-4-hydroxydihydropteridine-6-methenyltransferase, EC 2.5.1.15
   ABEE + 2-Amino-4-hydroxy-6-hydroxymethyl-7-8-dihydropteridinediphosphate → PPi + H+ + Dihydropteroate  (cytosol)
   MetaNetX MNXR97439

21. alkaline phosphatase, EC 3.1.3.2, 3.1.3.1
   H2O + ethylphosphate → Phosphate + Ethanol  (cytosol)